MapMan bin: Protein modification > phosphorylation > protein serine/threonine phosphatase superfamily > PPP Fe-Zn-dependent phosphatase families > PP2A-class  phosphatase complexes > regulatory component B
Species: Brassica rapa
Database: MapMan bin assignment (PLAZA 5.0)
Identifier: 18.4.25.1.2.2
Parent bin: Protein modification > phosphorylation > protein serine/threonine phosphatase superfamily > PPP Fe-Zn-dependent phosphatase families > PP2A-class  phosphatase complexes

Genes assigned to this bin (6):
- BraA08t35008Z
- BraA05t20846Z
- BraA06t23438Z
- BraA08t32297Z
- BraA06t24512Z
- BraA09t41391Z
